# niacin metabolic pathway

Organism: Pan paniscus
Source: Rat Genome Database Pathway Ontology annotations
Evidence codes: ISO sequence orthology

Those metabolic reactions involving niacin, also known as nicotinate, vitamin B3 or vitamin PP - a water-soluble vitamin. Niacin represents an essential nutrient and is also a precursor of NAD through a salvage pathway. Niacin is among the few vitamins humans can synthesize.

Genes annotated directly: ISO from SMPDB (14):
AOX1, BST1, ENPP1, NADK, NADSYN1, NAMPT, NMNAT2, NMRK1, NNMT, NNT, NT5C2, NUDT12, PNP, QPRT

Identifier: PW:0001010
Parent terms: is a metabolic pathway of cofactors, vitamins, nutrients
